A KEGG organism pathway
Organism: Microbacterium maritypicum (Prokaryotes > Bacteria > Actinomycetota > Microbacterium)
Genes are placed on KEGG's reference pathway by orthology. The organism may not use every step.

Reactions
  di-trans,poly-cis-Undecaprenyl diphosphate => di-trans,poly-cis-Undecaprenyl phosphate. di-trans,poly-cis-Undecaprenyl diphosphate + H2O <=> di-trans,poly-cis-Undecaprenyl phosphate + Orthophosphate (R05627, EC 3.6.1.27). Catalysed by undecaprenyl-diphosphatase: NMQ05_09195.
  UDP-N-acetyl-D-glucosamine + di-trans,poly-cis-Undecaprenyl phosphate => N-Acetyl-alpha-D-glucosaminyl-diphospho-ditrans,octacis-undecaprenol. UDP-N-acetyl-D-glucosamine + di-trans,poly-cis-Undecaprenyl phosphate <=> N-Acetyl-alpha-D-glucosaminyl-diphospho-ditrans,octacis-undecaprenol + UMP (R12859, EC 2.7.8.33). Catalysed by UDP-GlcNAc:undecaprenyl-phosphate/decaprenyl-phosphate GlcNAc-1-phosphate transferase: NMQ05_10760.
  CDP-glycerol + 4-O-[(2R)-1-Glycerophospho]-N-acetyl-beta-D-mannosaminyl-(1->4)-N-acetyl-alpha-D-glucosaminyl-diphospho-ditrans,octacis-undecaprenol => PolyGroP-WTA. n CDP-glycerol + 4-O-[(2R)-1-Glycerophospho]-N-acetyl-beta-D-mannosaminyl-(1->4)-N-acetyl-alpha-D-glucosaminyl-diphospho-ditrans,octacis-undecaprenol <=> n CMP + PolyGroP-WTA (R12861, EC 2.7.8.12). Catalysed by CDP-glycerol glycerophosphotransferase: NMQ05_11565.

The pathway described above: Teichoic acid biosynthesis - Microbacterium maritypicum
KEGG pathway mliq00552
Class: Metabolism > Glycan biosynthesis and metabolism
